# RNA polymerase - Halomonas qinghailakensis
KEGG pathway hqn03020
Organism: Halomonas qinghailakensis (Prokaryotes > Bacteria > other Gammaproteobacteria > Halomonas)
Genes are placed on KEGG's reference pathway by orthology. The organism may not use every step.
Only part of this genome's gene assignments is listed here.
Class: Genetic Information Processing > Transcription

Genes
- rpoA (M0220_06630): DNA-directed RNA polymerase subunit alpha [K03040; EC 2.7.7.6]
- rpoB (M0220_06790): DNA-directed RNA polymerase subunit beta [K03043; EC 2.7.7.6]
- rpoC (M0220_06785): DNA-directed RNA polymerase subunit beta' [K03046; EC 2.7.7.6]
- rpoZ (M0220_07985): DNA-directed RNA polymerase subunit omega [K03060; EC 2.7.7.6]
